A KEGG organism pathway
Organism: Aliarcobacter skirrowii (Prokaryotes > Bacteria > Campylobacterota > Aliarcobacter)
Derived from the reference map by orthology, which does not show that the pathway is active here.

## Reaction sequence 1
1. UMP <=> UDP. ATP + UMP <=> ADP + UDP (R00158, EC 2.7.4.22). Catalysed by uridylate kinase: EI285_06280.
2. UDP <=> UTP. ATP + UDP <=> ADP + UTP (R00156, EC 2.7.4.6). Catalysed by nucleoside-diphosphate kinase: EI285_08290.
3. UTP => CTP. ATP + UTP + Ammonia <=> ADP + Orthophosphate + CTP (R00571, EC 6.3.4.2). Catalysed by CTP synthase: EI285_00620. Alternatively: ATP + UTP + L-Glutamine + H2O <=> ADP + Orthophosphate + CTP + L-Glutamate (R00573, EC 6.3.4.2). Catalysed by CTP synthase: EI285_00620.
4. CTP <=> CDP. ATP + CDP <=> ADP + CTP (R00570, EC 2.7.4.6). Catalysed by nucleoside-diphosphate kinase: EI285_08290.

## Reaction sequence 2
1. ADP => dADP. dADP + Thioredoxin disulfide + H2O <=> Thioredoxin + ADP (R02017, EC 1.17.4.1). Catalysed by ribonucleoside-diphosphate reductase alpha chain: EI285_00105; ribonucleoside-diphosphate reductase beta chain: EI285_00110.
2. dADP => dATP. ATP + dADP <=> ADP + dATP (R01137, EC 2.7.4.6). Catalysed by nucleoside-diphosphate kinase: EI285_08290.
3. New starting compound: GDP => dGDP. dGDP + Thioredoxin disulfide + H2O <=> GDP + Thioredoxin (R02019, EC 1.17.4.1). Catalysed by ribonucleoside-diphosphate reductase alpha chain: EI285_00105; ribonucleoside-diphosphate reductase beta chain: EI285_00110.
4. dGDP => dGTP. ATP + dGDP <=> ADP + dGTP (R01857, EC 2.7.4.6). Catalysed by nucleoside-diphosphate kinase: EI285_08290.
5. New starting compound: CDP => dCDP. dCDP + Thioredoxin disulfide + H2O <=> Thioredoxin + CDP (R02024, EC 1.17.4.1). Catalysed by ribonucleoside-diphosphate reductase alpha chain: EI285_00105; ribonucleoside-diphosphate reductase beta chain: EI285_00110.
6. dCDP <=> dCTP. ATP + dCDP <=> ADP + dCTP (R02326, EC 2.7.4.6). Catalysed by nucleoside-diphosphate kinase: EI285_08290.
7. New starting compound: UDP => dUDP. dUDP + Thioredoxin disulfide + H2O <=> Thioredoxin + UDP (R02018, EC 1.17.4.1). Catalysed by ribonucleoside-diphosphate reductase alpha chain: EI285_00105; ribonucleoside-diphosphate reductase beta chain: EI285_00110.
8. dUDP <=> dUTP. ATP + dUDP <=> ADP + dUTP (R02331, EC 2.7.4.6). Catalysed by nucleoside-diphosphate kinase: EI285_08290.

## Reaction sequence 3
1. L-Glutamine => Carbamoyl phosphate. 2 ATP + L-Glutamine + HCO3- + H2O <=> 2 ADP + Orthophosphate + L-Glutamate + Carbamoyl phosphate (R00575, EC 6.3.5.5). Catalysed by carbamoyl-phosphate synthase large subunit: EI285_06110; carbamoyl-phosphate synthase small subunit: EI285_00550.
2. Carbamoyl phosphate => N-Carbamoyl-L-aspartate. Carbamoyl phosphate + L-Aspartate <=> Orthophosphate + N-Carbamoyl-L-aspartate (R01397, EC 2.1.3.2). Catalysed by aspartate carbamoyltransferase catalytic subunit: EI285_01535.
3. N-Carbamoyl-L-aspartate <=> (S)-Dihydroorotate. (S)-Dihydroorotate + H2O <=> N-Carbamoyl-L-aspartate (R01993, EC 3.5.2.3). Catalysed by dihydroorotase: EI285_00980.
4. (S)-Dihydroorotate <=> Orotate. (S)-Dihydroorotate + Quinone <=> Orotate + Hydroquinone (R01868, EC 1.3.5.2). Catalysed by dihydroorotate dehydrogenase: EI285_02735.
5. Orotate + 5-Phospho-alpha-D-ribose 1-diphosphate <=> Orotidine 5'-phosphate. Orotidine 5'-phosphate + Diphosphate <=> Orotate + 5-Phospho-alpha-D-ribose 1-diphosphate (R01870, EC 2.4.2.10). Catalysed by orotate phosphoribosyltransferase: EI285_09415.
6. Orotidine 5'-phosphate => UMP. Orotidine 5'-phosphate <=> UMP + CO2 (R00965, EC 4.1.1.23). Catalysed by orotidine-5'-phosphate decarboxylase: EI285_03960.

## Reaction sequence 4 (genes listed for only part of it)
1. UDP => dUDP. Reaction R02018 (EI285_00105, EI285_00110), as in step 7 of reaction sequence 2.
2. dUDP <=> dUTP. Reaction R02331 (EI285_08290), as in step 8 of reaction sequence 2.
3. dUTP => dUMP. Reaction R02100. No gene is listed for this step.
4. dUMP => dTMP. 5,10-Methylenetetrahydrofolate + dUMP + NADPH + H+ <=> Tetrahydrofolate + dTMP + NADP+ (R06613, EC 2.1.1.148). Catalysed by thymidylate synthase (FAD): EI285_09745.
5. dTMP => dTDP. ATP + dTMP <=> ADP + dTDP (R02094, EC 2.7.4.9). Catalysed by dTMP kinase: tmk (EI285_02970).
6. dTDP <=> dTTP. ATP + dTDP <=> ADP + dTTP (R02093, EC 2.7.4.6). Catalysed by nucleoside-diphosphate kinase: EI285_08290.

## Further reactions
  UMP => Uridine. UMP + H2O <=> Uridine + Orthophosphate (R00963, EC 3.1.3.5). Catalysed by 5'-nucleotidase: EI285_03800, EI285_03840; 5'/3'-nucleotidase: surE (EI285_00650).
  Uridine <=> Uracil. Uridine + Orthophosphate <=> Uracil + alpha-D-Ribose 1-phosphate (R01876, EC 2.4.2.2). Catalysed by purine/pyrimidine-nucleoside phosphorylase: EI285_03320, EI285_06860.
  dUMP => dUDP. ATP + dUMP <=> ADP + dUDP (R02098, EC 2.7.4.9). Catalysed by dTMP kinase: tmk.
  dUMP => Deoxyuridine. dUMP + H2O <=> Deoxyuridine + Orthophosphate (R02102, EC 3.1.3.5). Catalysed by 5'-nucleotidase: EI285_03800, EI285_03840; 5'/3'-nucleotidase: surE.
  dTMP => Thymidine. dTMP + H2O <=> Thymidine + Orthophosphate (R01569, EC 3.1.3.5). Catalysed by 5'-nucleotidase: EI285_03800, EI285_03840; 5'/3'-nucleotidase: surE.
  Thymidine <=> Thymine + 2-Deoxy-D-ribose 1-phosphate. Thymidine + Orthophosphate <=> Thymine + 2-Deoxy-D-ribose 1-phosphate (R01570, EC 2.4.2.2). Catalysed by purine/pyrimidine-nucleoside phosphorylase: EI285_03320, EI285_06860.
  dTTP => dTMP. dTTP + H2O <=> dTMP + Diphosphate (R11323, EC 3.6.1.-). Catalysed by nucleoside triphosphate pyrophosphatase: EI285_08825.
  UTP => UMP. UTP + H2O <=> UMP + Diphosphate (R00662, EC 3.6.1.-). Catalysed by nucleoside triphosphate pyrophosphatase: EI285_08825.
  UTP => dUTP. UTP + Formate <=> dUTP + CO2 + H2O (R11635, EC 1.1.98.6). Catalysed by ribonucleoside-triphosphate reductase (formate): EI285_04795.
  CTP => CMP. CTP + H2O <=> CMP + Diphosphate (R00515, EC 3.6.1.-). Catalysed by nucleoside triphosphate pyrophosphatase: EI285_08825.
  Cytosine <=> Cytidine. Cytidine + Orthophosphate <=> Cytosine + alpha-D-Ribose 1-phosphate (R02296, EC 2.4.2.2). Catalysed by purine/pyrimidine-nucleoside phosphorylase: EI285_03320, EI285_06860.
  CMP => Cytidine. CMP + H2O <=> Cytidine + Orthophosphate (R00511, EC 3.1.3.5). Catalysed by 5'-nucleotidase: EI285_03800, EI285_03840; 5'/3'-nucleotidase: surE.
  dCMP => dUMP. dCMP + H2O <=> dUMP + Ammonia (R01663, EC 3.5.4.12). Catalysed by dCMP deaminase: EI285_00145.
  dCMP => Deoxycytidine. dCMP + H2O <=> Deoxycytidine + Orthophosphate (R01664, EC 3.1.3.5). Catalysed by 5'-nucleotidase: EI285_03800, EI285_03840; 5'/3'-nucleotidase: surE.
  2'-Deoxy-5-hydroxymethylcytidine-5'-diphosphate => 2'-Deoxy-5-hydroxymethylcytidine-5'-triphosphate. 2'-Deoxy-5-hydroxymethylcytidine-5'-diphosphate + ATP <=> 2'-Deoxy-5-hydroxymethylcytidine-5'-triphosphate + ADP (R00139, EC 2.7.4.6). Catalysed by nucleoside-diphosphate kinase: EI285_08290.
  CTP => dCTP. CTP + Formate <=> dCTP + CO2 + H2O (R11636, EC 1.1.98.6). Catalysed by ribonucleoside-triphosphate reductase (formate): EI285_04795.
  2',3'-Cyclic UMP => 3'-UMP. 2',3'-Cyclic UMP + H2O <=> 3'-UMP (R03538, EC 3.1.4.16). Catalysed by 2',3'-cyclic-nucleotide 2'-phosphodiesterase: EI285_01930.
  3'-UMP => Uridine. 3'-UMP + H2O <=> Uridine + Orthophosphate (R01877, EC 3.1.3.6). Catalysed by 5'/3'-nucleotidase: surE.
  2',3'-Cyclic CMP => 3'-CMP. 2',3'-Cyclic CMP + H2O <=> 3'-CMP (R03929, EC 3.1.4.16). Catalysed by 2',3'-cyclic-nucleotide 2'-phosphodiesterase: EI285_01930.
  3'-CMP => Cytidine. 3'-CMP + H2O <=> Cytidine + Orthophosphate (R02370, EC 3.1.3.6). Catalysed by 5'/3'-nucleotidase: surE.

Name of this pathway: Pyrimidine metabolism - Aliarcobacter skirrowii
KEGG pathway ask00240
Class: Metabolism > Nucleotide metabolism

## Modules complete in this genome
  Pyrimidine ribonucleotide biosynthesis, UMP => UDP/UTP,CDP/CTP (M00052)
  Deoxyribonucleotide biosynthesis, ADP/GDP/CDP/UDP => dATP/dGTP/dCTP/dUTP (M00053)
